Organism: Vibrio xiamenensis. Proteins placed by automatic annotation (unreviewed entries).

Member. Genes: SAMN04488136_11746 (A0A1G8CSQ4)
  C-terminal L-cysteinyl-[HypE protein] + carbamoyl phosphate + ATP + H2O = C-terminal S-carboxamide-L-cysteinyl-[HypE protein] + AMP + phosphate + diphosphate + H(+) [RHEA:55636]

Pathway: [NiFe] hydrogenase maturation (protein modification) in Vibrio xiamenensis.
